Glycosylphosphatidylinositol-anchor biosynthesis in Fusarium oligoseptatum

Class: Glycolipid biosynthesis. Proteins placed by automatic annotation (unreviewed entries).

Other members. Genes: CEP52_016286 (A0A428S528), CEP52_015715 (A0A428SAI7), CEP52_014489 (A0A428SLM8), CEP52_013719 (A0A428SS46), CEP52_011808 (A0A428T1D8), CEP52_010987 (A0A428T5E2), CEP52_010882 (A0A428T601), CEP52_010570 (A0A428T7P4), CEP52_007501 (A0A428TM91), CEP52_007502 (A0A428TMC0), CEP52_006958 (A0A428TQ43), CEP52_006690 (A0A428TRS4), CEP52_005781 (A0A428TWE7), CEP52_005721 (A0A428TWN1), CEP52_005044 (A0A428U0H2), CEP52_002725 (A0A428UC58), CEP52_002641 (A0A428UD13)
